Organism: Nibricoccus aquaticus. Proteins placed by automatic annotation (unreviewed entries).

Member: aldose 1-epimerase (EC 5.1.3.3). Genes: CMV30_02135 (A0A290Q9E5)
  alpha-D-glucose = beta-D-glucose [RHEA:10264]

Pathway: hexose metabolism (carbohydrate metabolism) in Nibricoccus aquaticus.
